NAD(+) biosynthesis in Duncaniella freteri

Class: Cofactor biosynthesis. Proteins placed by automatic annotation (unreviewed entries).

Sub-pathway: iminoaspartate from L-aspartate (oxidase route)
Step 1 of 1: L-aspartate oxidase (EC 1.4.3.16). Genes: EZ315_03155 (A0A4Z0V652)
  L-aspartate + O2 = iminosuccinate + H2O2 [RHEA:25876]

Sub-pathway: quinolinate from iminoaspartate
Step 1 of 1: quinolinate synthase (EC 2.5.1.72). Genes: nadA (EZ315_05075, A0A4Z0V5K8)
  iminosuccinate + dihydroxyacetone phosphate = quinolinate + phosphate + 2 H2O + H(+) [RHEA:25888]

Sub-pathway: nicotinate D-ribonucleotide from quinolinate
Step 1 of 1: nicotinate-nucleotide diphosphorylase (carboxylating) (EC 2.4.2.19). Genes: nadC (EZ315_13450, A0A4Z0V138)
  nicotinate beta-D-ribonucleotide + CO2 + diphosphate = quinolinate + 5-phospho-alpha-D-ribose 1-diphosphate + 2 H(+) [RHEA:12733]

Sub-pathway: deamido-NAD(+) from nicotinate D-ribonucleotide
Step 1 of 1: nicotinate-nucleotide adenylyltransferase (EC 2.7.7.18). Genes: nadD (EZ315_07750, A0A4Z0VAK0)
  nicotinate beta-D-ribonucleotide + ATP + H(+) = deamido-NAD(+) + diphosphate [RHEA:22860]

Sub-pathway: NAD(+) from deamido-NAD(+) (L-Gln route)
Step 1 of 1: NAD(+) synthase (glutamine-hydrolyzing) (EC 6.3.5.1). Genes: nadE (EZ315_10885, A0A4Z0V494)
  deamido-NAD(+) + L-glutamine + ATP + H2O = L-glutamate + AMP + diphosphate + NAD(+) + H(+) [RHEA:24384]
